Pathway: Arginine biosynthesis - Luteimonas granuli
KEGG pathway lug00220
Organism: Luteimonas granuli (Prokaryotes > Bacteria > other Gammaproteobacteria > Luteimonas)
Projected from a reference pathway through KEGG orthologs, so not all of it need apply to this organism.
Only part of this genome's gene assignments is listed here.
Class: Metabolism > Amino acid metabolism

Reactions
N-Acetyl-L-glutamate 5-semialdehyde => N-Acetylornithine. N-Acetylornithine + 2-Oxoglutarate <=> N-Acetyl-L-glutamate 5-semialdehyde + L-Glutamate (R02283, EC 2.6.1.11). Catalysed by acetylornithine/N-succinyldiaminopimelate aminotransferase: FPZ22_09275.
N-(L-Arginino)succinate => L-Arginine + Fumarate. N-(L-Arginino)succinate <=> Fumarate + L-Arginine (R01086, EC 4.3.2.1). Catalysed by argininosuccinate lyase: argH (FPZ22_11950).
Ammonia => L-Glutamine. ATP + L-Glutamate + Ammonia <=> ADP + Orthophosphate + L-Glutamine (R00253, EC 6.3.1.2). Catalysed by glutamine synthetase: glnA (FPZ22_06925).
L-Glutamine => Carbamoyl phosphate. 2 ATP + L-Glutamine + HCO3- + H2O <=> 2 ADP + Orthophosphate + L-Glutamate + Carbamoyl phosphate (R00575, EC 6.3.5.5). Catalysed by carbamoyl-phosphate synthase small subunit: carA (FPZ22_00135).
L-Arginine => L-Ornithine + Urea. L-Arginine + H2O <=> L-Ornithine + Urea (R00551, EC 3.5.3.1). Catalysed by arginase: rocF (FPZ22_08980).
L-Glutamine => Ammonia. L-Glutamine + H2O <=> L-Glutamate + Ammonia (R00256, EC 6.3.5.5). Catalysed by carbamoyl-phosphate synthase small subunit: carA.

Modules complete in this genome
Ornithine biosynthesis, glutamate => ornithine (M00028)
Arginine biosynthesis, glutamate => acetylcitrulline => arginine (M00845)
